One subsystem of EMBL GEMs Campylobacter pinnipediorum subsp pinnipediorum RM17260, a genome-scale metabolic model of Campylobacter pinnipediorum subsp pinnipediorum RM17260: 8 reactions and 9 genes.
The model file names no subsystems; reactions are grouped by the subsystem or pathway that their identifiers have in BiGG, VMH, KEGG or MetaCyc, so a group may be only a fragment of its pathway.

1. Alanyl aminopeptidase (cys-gly), EC 3.4.13.18
   Cys-Gly + H2O => L-Cysteine + Glycine  (cytosol)
   Genes: WP_078387962.1 or WP_078406000.1 or WP_078440422.1

2. Cysteine synthase  Thiosulfate, EC 2.5.1.47, 2.5.1.49, 4.2.99.8
   O-Acetyl-L-serine + Reduced thioredoxin + Thiosulfate <=> Acetate + L-Cysteine + H+ + Sulfite + Oxidized thioredoxin  (cytosol)
   Genes: WP_078440427.1

3. 3',5'-bisphosphate nucleotidase, EC 3.1.3.7
   H2O + Adenosine 3',5'-bisphosphate => AMP + Phosphate  (cytosol)
   Genes: WP_078440777.1

4. Sulfate adenyltransferase, EC 2.7.7.4
   ATP + GTP + H2O + Sulfate => Adenosine 5'-phosphosulfate + GDP + Phosphate + Diphosphate  (cytosol)
   Genes: WP_078406190.1

5. Serine O-acetyltransferase, EC 2.3.1.30
   Acetyl-CoA + L-Serine <=> O-Acetyl-L-serine + CoA  (cytosol)
   Genes: WP_069632553.1 or WP_069632701.1

6. Cysteine synthase, EC 2.5.1.65
   O-Acetyl-L-serine + Hydrogen sulfide => Acetate + L-Cysteine + H+  (cytosol)
   Genes: WP_078440427.1

7. Cysteine synthase, EC 2.5.1.47, 2.5.1.65
   O-Acetyl-L-serine + Hydrogen sulfide => Acetate + L-Cysteine  (cytosol)
   Genes: WP_078440427.1

8. O-acetyl-L-serine sulfhydrylase, EC 2.5.1.47
   O-Acetyl-L-serine + Thiosulfate => Acetate + S-Sulfo-L-cysteine  (cytosol)
   Genes: WP_069633101.1 or WP_078440427.1

Subsystem: Cysteine Metabolism